Protein translocation > nucleus > nucleocytoplasmic transport > nuclear pore complex (NPC) > cytoplasmic filaments > nucleoporin (CG1)
Fragaria vesca, MapMan bin assignment (PLAZA 5.0)

Identifier: 23.5.1.1.7.2
Parent bin: Protein translocation > nucleus > nucleocytoplasmic transport > nuclear pore complex (NPC) > cytoplasmic filaments

Genes assigned to this bin (1):
- FvH4_4g00131
